Pathway: Selenocompound metabolism - Streptomyces cathayae
KEGG pathway scay00450
Organism: Streptomyces cathayae (Prokaryotes > Bacteria > Actinomycetota > Streptomyces)
The steps and any description are KEGG's general ones. This genome's genes are matched to them by orthology.
Only part of this genome's gene assignments is listed here.
Class: Metabolism > Metabolism of other amino acids

Reactions:
- Selenate => Adenylyl selenate. ATP + Selenate <=> Diphosphate + Adenylyl selenate (R04929, EC 2.7.7.4). Catalysed by sulfate adenylyltransferase subunit 1: PYS65_07540; sulfate adenylyltransferase subunit 2: cysD (PYS65_07535), cysD (PYS65_13015).
- L-Selenocysteine => L-Selenocystathionine. O-Phosphorylhomoserine + L-Selenocysteine <=> L-Selenocystathionine + Orthophosphate (R04944, EC 2.5.1.48). Catalysed by cystathionine gamma-synthase: PYS65_13675.
- Selenohomocysteine => L-Selenomethionine. Selenohomocysteine + 5-Methyltetrahydropteroyltri-L-glutamate <=> L-Selenomethionine + Tetrahydropteroyltri-L-glutamate (R09365, EC 2.1.1.13). Catalysed by 5-methyltetrahydrofolate--homocysteine methyltransferase: metH (PYS65_29125).
- L-Selenomethionine => Selenomethionyl-tRNA(Met). ATP + L-Selenomethionine + tRNA(Met) <=> AMP + Diphosphate + Selenomethionyl-tRNA(Met) (R04773, EC 6.1.1.10). Catalysed by methionyl-tRNA synthetase: metG (PYS65_17650).
- L-Selenocysteine => L-Selenocystathionine. O-Succinyl-L-homoserine + L-Selenocysteine <=> L-Selenocystathionine + Succinate (R04946, EC 2.5.1.48). Catalysed by cystathionine gamma-synthase: PYS65_13675.
